Amino acids and related molecules in Rhodoblastus acidophilus DSM 137
Subsystem of EMBL GEMs Rhodoblastus acidophilus DSM 137, a genome-scale metabolic model of Rhodoblastus acidophilus DSM 137. It holds 6 reactions and 3 genes.
The model file names no subsystems; reactions are grouped by the subsystem or pathway that their identifiers have in BiGG, VMH, KEGG or MetaCyc, so a group may be only a fragment of its pathway.

reaction | equation | compartment | EC | gene rule | PMID
HSTPTr: Histidinol phosphate transaminase | L-Glutamate + 3-(Imidazol-4-yl)-2-oxopropyl phosphate → 2-Oxoglutarate + H+ + L-Histidinol phosphate | cytosol | 2.6.1.9 | WP_088520868.1 | -
MMSDHir: Methylmalonate semialdehyde dehydrogenase  acylating | CoA + NAD+ + S Methylmalonate semialdehyde → CO2 + NADH + Propanoyl-CoA | cytosol | - | - | -
OCBT_1: Ornithine carbamoyltransferase | Carbamoyl phosphate + L Ornithine ⇌ L-Citrulline + H+ + Phosphate | cytosol | 2.1.3.3 | WP_088521485.1 | -
PRAMPC_1: Phosphoribosyl AMP cyclohydrolase | H+ + H2O + 1-(5-Phosphoribosyl)-AMP → 1-(5-Phosphoribosyl)-5-[(5-phosphoribosylamino)methylideneamino]imidazole-4-carboxamide | cytosol | 3.5.4.19 | WP_088520870.1 | -
RHCYS: 5 deoxyribos 5 ylhomocysteinase | H2O + S-Ribosyl-L-homocysteine → L-Homocysteine + D-Ribose | cytosol | 4.4.1.21 | - | -
SHSL3: O succinylhomoserine lyase  methanethiol | O-Succinyl-L-homoserine + Methanethiol → H+ + L-Methionine + Succinate | cytosol | 4.2.99.9 | - | -